Gut microbiome atlas model msp_0489: Vitamin B6 metabolism
Organism: unclassified Blautia (metagenomic species pangenome msp_0489)
6 reactions.
The model file names no subsystems; reactions are grouped by the subsystem or pathway that their identifiers have in BiGG, VMH, KEGG or MetaCyc, so a group may be only a fragment of its pathway.

- Pyruvate + PM <-> L-Alanine + Pyridoxal in the cytosol. Pyridoxamine:pyruvate aminotransferase (EC 2.6.1.30), no gene assigned.
- ATP + Pyridoxal -> ADP + Pyridoxal phosphate in the cytosol. ATP:pyridoxal 5'-phosphotransferase (EC 2.7.1.35), no gene assigned.
- ATP + Pyridoxol -> ADP + Pyridoxine phosphate in the cytosol. ATP:pyridoxal 5'-phosphotransferase (EC 2.7.1.35), no gene assigned.
- ATP + PM -> ADP + Pyridoxamine phosphate in the cytosol. ATP:pyridoxal 5'-phosphotransferase (EC 2.7.1.35), no gene assigned.
- 2-Oxoglutarate + 4-(Phosphonooxy)-threonine <-> L-Glutamate + 2-Oxo-3-hydroxy-4-phosphobutanoate in the cytosol. O-Phospho-4-hydroxy-L-threonine:2-oxoglutarate aminotransferase (EC 2.6.1.52), no gene assigned.
- H2O + 4-(Phosphonooxy)-threonine -> Phosphate + H+ + 4-Hydroxy-L-threonine in the cytosol. O-Phospho-4-hydroxy-L-threonine phospho-lyase (adding water) (EC 4.2.3.1), no gene assigned.